MapMan bin: Protein homeostasis > ubiquitin-proteasome system > N-degron pathways > Arg/N-degron pathway > N-terminal modification
Species: Spirodela polyrhiza
Database: MapMan bin assignment (PLAZA 5.0)
Identifier: 19.2.1.2.1
Parent bin: Protein homeostasis > ubiquitin-proteasome system > N-degron pathways > Arg/N-degron pathway
Child terms with annotated genes: Protein homeostasis > ubiquitin-proteasome system > N-degron pathways > Arg/N-degron pathway > N-terminal modification > cysteine oxidase (PCO) (4); Protein homeostasis > ubiquitin-proteasome system > N-degron pathways > Arg/N-degron pathway > N-terminal modification > arginyl-tRNA-protein transferase (ATE) (2); Protein homeostasis > ubiquitin-proteasome system > N-degron pathways > Arg/N-degron pathway > N-terminal modification > Nt-asparagine amidase (NTAN) (1)

Protein homeostasis > ubiquitin-proteasome system > N-degron pathways > Arg/N-degron pathway > N-terminal modification > cysteine oxidase (PCO) (4):
- Spipo21G0019800
- Spipo8G0034300
- Spipo2G0005300
- Spipo0G0128400

Protein homeostasis > ubiquitin-proteasome system > N-degron pathways > Arg/N-degron pathway > N-terminal modification > arginyl-tRNA-protein transferase (ATE) (2):
Spipo0G0142100, Spipo22G0044400

Protein homeostasis > ubiquitin-proteasome system > N-degron pathways > Arg/N-degron pathway > N-terminal modification > Nt-asparagine amidase (NTAN) (1):
- Spipo0G0076500
